16bestgem Saccharina latissima FEMALE: adenosine nucleotides degradation I
Organism: Saccharina latissima
7 reactions and 24 genes.

reaction | equation | compartment | EC | gene rule | PMID
AMP aminohydrolase | H+ + AMP + H2O → IMP + ammonium | cytosol | - | S_latissima_F_contig1340_2534_1 | -
IMP:NAD+ oxidoreductase | IMP + H2O + NAD+ ⇌ XMP + NADH + H+ | cytosol | - | (S_latissima_F_contig2109_6421_1) or (S_latissima_F_contig942_17174_1) or (S_latissima_F_contig597_13740_1) or (S_latissima_F_contig942_17174_1 and S_latissima_F_contig2109_6421_1) or (S_latissima_F_contig1414_3030_1) | -
Xanthosine 5'-phosphate phosphohydrolase | XMP + H2O → xanthosine + phosphate | cytosol | - | (S_latissima_F_contig1008_85_1) or (S_latissima_F_contig84_16273_1) or (S_latissima_F_contig250_7869_1 and S_latissima_F_contig250_7870_1) or (S_latissima_F_contig86_16475_1) or (S_latissima_F_contig91_16911_1) or (S_latissima_F_contig1091_743_1) or (S_latissima_F_contig91_16911_1 and S_latissima_F_contig91_16912_1) or (S_latissima_F_contig1232_1802_1 and S_latissima_F_contig962_17386_1) or (S_latissima_F_contig1719_4704_1) or (S_latissima_F_contig250_7869_1) or (S_latissima_F_contig91_16913_1) or (S_latissima_F_contig14_2926_1) | -
purine nucleosidase | xanthosine + H2O → D-ribofuranose + xanthine | cytosol | - | (S_latissima_F_contig356_10396_1) or (S_latissima_F_contig724_15124_1) or (S_latissima_F_contig329_9920_1) | -
xanthine:NAD+ oxidoreductase | xanthine + NAD+ + H2O ⇌ urate + NADH + H+ | cytosol | - | (S_latissima_F_contig57_13454_1 and S_latissima_F_contig57_13452_1) or (S_latissima_F_contig170_4623_1) or (S_latissima_F_contig57_13454_1) or (S_latissima_F_contig57_13452_1) | -
Inosine 5'-monophosphate phosphohydrolase | IMP + H2O → inosine + phosphate | cytosol | - | (S_latissima_F_contig250_7869_1 and S_latissima_F_contig250_7870_1) or (S_latissima_F_contig1008_85_1) or (S_latissima_F_contig84_16273_1) or (S_latissima_F_contig1091_743_1) or (S_latissima_F_contig91_16911_1) or (S_latissima_F_contig86_16475_1) or (S_latissima_F_contig250_7869_1) or (S_latissima_F_contig91_16911_1 and S_latissima_F_contig91_16912_1) or (S_latissima_F_contig14_2926_1) or (S_latissima_F_contig1232_1802_1 and S_latissima_F_contig962_17386_1) or (S_latissima_F_contig1719_4704_1) or (S_latissima_F_contig91_16913_1) | -
Xanthine:NAD+ oxidoreductase | hypoxanthine + NAD+ + H2O → xanthine + NADH + H+ | cytosol | - | (S_latissima_F_contig57_13454_1 and S_latissima_F_contig57_13452_1) or (S_latissima_F_contig170_4623_1) or (S_latissima_F_contig57_13454_1) or (S_latissima_F_contig57_13452_1) | -